MapMan bin: Protein modification > phosphorylation > CMGC protein kinase superfamily > CK-II protein kinase heterodimer
Species: Phyllostachys edulis
Database: MapMan bin assignment (PLAZA 5.0)
Identifier: 18.4.3.9
Parent bin: Protein modification > phosphorylation > CMGC protein kinase superfamily
Child terms with annotated genes: Protein modification > phosphorylation > CMGC protein kinase superfamily > CK-II protein kinase heterodimer > catalytic subunit alpha (8); Protein modification > phosphorylation > CMGC protein kinase superfamily > CK-II protein kinase heterodimer > regulatory subunit beta (8)

Protein modification > phosphorylation > CMGC protein kinase superfamily > CK-II protein kinase heterodimer > catalytic subunit alpha (8):
PH02Gene17801, PH02Gene18900, PH02Gene17795, PH02Gene24323, PH02Gene25258, PH02Gene18891, PH02Gene11884, PH02Gene37316

Protein modification > phosphorylation > CMGC protein kinase superfamily > CK-II protein kinase heterodimer > regulatory subunit beta (8):
- PH02Gene13111
- PH02Gene33966
- PH02Gene06962
- PH02Gene02878
- PH02Gene27474
- PH02Gene32323
- PH02Gene47651
- PH02Gene43465
